TLR4 signaling and tolerance
Organism: Bos taurus. WikiPathways WP3851.
This pathway was inferred from Homo sapiens pathway WP3851.gpml (WP3851_r137281) with a 96.0% conversion rate.
Classified as: regulatory pathway; neurological disorder pathway

Toll-like receptors (TLRs) are used by mammals to recognize pathogen-associated molecules such as cell wall components. TLR4 activation inhibits a cell's ability to produce TNFa. TLR4 deals with MyD88 independent and dependent pathways.  Due to LPS-tolerant cells, inhibitors of the MyD88 dependent pathway are increased. TLRs are important in immune responses to cancers, and protecting brain tissue from injury. 

This pathway is based on the figure 2 of "Toll-like Receptors: Novel Pharmacological Targets for the Treatment of Neurological Diseases" and figure 2 of "Toll-like receptor and its roles in myocardial ischemic/reperfusion injury" (see bibliography).

Proteins on this pathway have targeted assays available via the CPTAC Assay Portal.

Steps of the pathway:
- 2xTIRAP:TRAM1:TLR4 complex -> MYD88:IRAK1:IRAK4 complex
- 2xTIRAP:TRAM1:TLR4 complex -> TRIF
- MYD88:IRAK1:IRAK4 complex -> TRAF6
- TRAF6 -> TAB1:MAP3K7:TAB2 complex
- TAB1:MAP3K7:TAB2 complex -> IKBKG:CHUK:IKBKB complex
- TAB1:MAP3K7:TAB2 complex -> MAP kinases
- IKBKG:CHUK:IKBKB complex -> NFKBIA:NFKB1 complex
- MAP kinases -> DNA (NFKB1)
- DNA (NFKB1) drives transcription or translation of (IRAK3, INPP5D)
- DNA (NFKB1) drives transcription or translation of (IL6, TNF)
- (IRAK3, INPP5D) -| MYD88:IRAK1:IRAK4 complex
- TRIF -> TRAF6
- TRIF -> CXCL8:IKBKE:TBK1:TRAF3 complex
- TRIF -> RIPK1
- CXCL8:IKBKE:TBK1:TRAF3 complex -> IRF7
- CXCL8:IKBKE:TBK1:TRAF3 complex -> IRF3
- IRF7 -> IRF7 [nucleus]
- IRF3 -> IRF3 [nucleus]
- NFKB1 -> NFKB1 [nucleus]
- DNA (IRF3, IRF7) drives transcription or translation of IF1DA6

Gene products (27): RIPK1, CXCL8, TIRAP, IRAK3, IKBKE, IL6, TRAM1, IRF3, TAB1, TLR4, IKBKG, TBK1, TNF, MYD88, IF1DA6, CHUK, INPP5D, MAP3K7, TAB2, IKBKB, NFKBIA, IRAK1, IRAK4, NFKB1, TRAF3, TRAF6, IRF7

Diagram labels: Legend; Nucleus; MyD88-dependent; MyD88-independent
Notes on components:
- IRAK3: "IRAK-M" originally
- IKBKE: "Ikki" originally
- TRAM1: TRAM not specified
- CHUK: "IKKa" originally
- IKBKB: "IKKb" originally
- NFKB1: NFKB not specified
References:
- Marsh BJ et al. (2008) Toll-like receptors: novel pharmacological targets for the treatment of neurological diseases. Curr Opin Pharmacol. PMID 17974478
- Fang Y et al. (2011) Toll-like receptor and its roles in myocardial ischemic/reperfusion injury. Med Sci Monit. PMID 21455117